Nucleotide interconversion in Staphylococcus equorum subsp equorum Mu2
Subsystem of AGORA2 Staphylococcus equorum subsp equorum Mu2, a genome-scale metabolic model of Staphylococcus equorum subsp equorum Mu2, version 2.01. It holds 70 reactions and 38 genes.

1. 2,3-Cyclic UMP 3-nucleotidohydrolase (23PDE2), EC 3.1.4.16
   2,3-cyclic UMP(1-) + H2O → 3-UMP(2-) + H+  (cytosol)
   Genes: g.24945.CDS.1168
   MetaNetX MNXR34

2. 2,3-Cyclic CMP 3-nucleotidohydrolase (23PDE4), EC 3.1.4.16
   2,3-Cyclic CMP + H2O → 3-cmp + H+  (cytosol)
   Genes: g.24945.CDS.1168
   MetaNetX MNXR35

3. 2,3-Cyclic AMP 3-nucleotidohydrolase (23PDE7), EC 3.1.4.16
   2,3-Cyclic AMP + H2O → 3-AMP(2-) + H+  (cytosol)
   Genes: g.24945.CDS.1168
   MetaNetX MNXR36

4. 2,3-Cyclic GMP 3-nucleotidohydrolase (23PDE9), EC 3.1.4.16
   2,3-Cyclic GMP + H2O → 3-GMP + H+  (cytosol)
   Genes: g.24945.CDS.1168
   MetaNetX MNXR37

5. deoxycytidine kinase (ADAD), EC 2.7.1.74
   ATP + Deoxycytidine ⇌ ADP + dCMP + H+  (cytosol)

6. Cytidylate Kinase (dCMP) (CYTK2), EC 2.7.4.13, 2.7.4.14, 2.7.4.25
   ATP + dCMP ⇌ ADP + dCDP  (cytosol)
   Genes: g.24945.CDS.2716
   Rhea 25097; KEGG R01665; MetaNetX MNXR97053

7. adenylate kinase (dCTP) (ADK8)
   AMP + dCTP ⇌ ADP + dCDP  (cytosol)
   Genes: 1159488.5.302_17.peg

8. Nucleoside-Diphosphate Kinase (ATP:dCDP) (NDPK7), EC 2.7.4.6
   ATP + dCDP ⇌ ADP + dCTP  (cytosol)
   Genes: g.24945.CDS.2260
   Rhea 27681; KEGG R02326; MetaNetX MNXR101939

9. Adenylate Kinase (ADK1), EC 2.7.4.3
   AMP + ATP ⇌ 2 ADP  (cytosol)
   Genes: 1159488.5.302_17.peg
   Rhea 12976; KEGG R00127; MetaNetX MNXR95450

10. adenylate kinase (Inorganic triphosphate) (ADK2), EC 2.7.4.3
   AMP + triphosphate(5-) ⇌ ADP + Diphosphate  (cytosol)
   Genes: g.24945.CDS.500
   MetaNetX MNXR480

11. Adentylate Kinase (GTP) (ADK3), EC 2.7.4.10, 2.7.4.4
   AMP + GTP ⇌ ADP + GDP  (cytosol)
   Genes: 1159488.5.302_17.peg
   MetaNetX MNXR95452

12. Adenylate Cyclase (ADNCYC), EC 4.6.1.1
   ATP → 3,5-cyclic AMP(1-) + Diphosphate  (cytosol)
   Genes: g.24945.CDS.1355 or g.24945.CDS.1355
   Rhea 15392; KEGG R00089; MetaNetX MNXR95444

13. Adenosine Kinase (ADNK1), EC 2.7.1.20, 2.7.1.74
   Adenosine + ATP → ADP + AMP + H+  (cytosol)
   Genes: g.24945.CDS.2333
   Rhea 20827; KEGG R00185; MetaNetX MNXR95456

14. ADPribose Diphosphatase (ADPRDP), EC 3.6.1.13
   ADPribose + H2O → AMP + 2 H+ + alpha-D-Ribose 5-phosphate  (cytosol)
   Genes: g.24945.CDS.2128
   MetaNetX MNXR95480

15. Adenylyl-Selenate Kinase (ADSELK), EC 2.7.1.25
   Adenylylselenate + ATP → 3-Phosphoadenylylselenate + ADP + H+  (cytosol)
   Genes: 1159488.5.peg.1221
   MetaNetX MNXR68294

16. 3, 5-Bisphosphate Nucleotidase (BPNT), EC 3.1.3.7, 3.1.3.97
   H2O + adenosine 3,5-bismonophosphate(4-) → AMP + phosphate  (cytosol)
   Rhea 10043; KEGG R00188; MetaNetX MNXR96321

17. ATPcytidine 5-Phosphotransferase (CYTDK1), EC 2.7.1.213, 2.7.1.48
   ATP + Cytidine → ADP + CMP + H+  (cytosol)
   Genes: g.24945.CDS.2603
   Rhea 24677; KEGG R00513; MetaNetX MNXR97041

18. cytidine kinase (GTP) (CYTDK2), EC 2.7.1.213, 2.7.1.48
   Cytidine + GTP → CMP + GDP + H+  (cytosol)
   Genes: g.24945.CDS.2603
   Rhea 28165; KEGG R00517; MetaNetX MNXR97042

19. Cytidylate Kinase (CMP) (CYTK1), EC 2.7.4.14, 2.7.4.25
   ATP + CMP ⇌ ADP + CDP  (cytosol)
   Genes: g.24945.CDS.2716
   Rhea 11603; KEGG R00512; MetaNetX MNXR97047

20. adenylate kinase (CTP) (ADK5)
   AMP + CTP ⇌ ADP + CDP  (cytosol)
   Genes: 1159488.5.302_17.peg

21. Nucleoside-Diphosphate Kinase (ATP:CDP) (NDPK3), EC 2.7.4.6
   ATP + CDP ⇌ ADP + CTP  (cytosol)
   Genes: g.24945.CDS.2260
   Rhea 25240; KEGG R00570; MetaNetX MNXR101936

22. ribonucleoside-triphosphate reductase (CTP) (RNTR3), EC 1.17.4.2
   CTP + Reduced thioredoxin → dCTP + H2O + Oxidized thioredoxin  (cytosol)
   Genes: g.24945.CDS.718
   KEGG R02022; MetaNetX MNXR104076

23. Ribonucleoside-Diphosphate Reductase (CDP) (RNDR3), EC 1.17.4.1
   CDP + Reduced thioredoxin → dCDP + H2O + Oxidized thioredoxin  (cytosol)
   Genes: g.24945.CDS.1846 and g.24945.CDS.1870 and g.24945.CDS.1718
   KEGG R02024; MetaNetX MNXR104064

24. Deoxyadenosine Deaminase (DADA), EC 3.5.4.4
   2-deoxyadenosine + H2O + H+ → Deoxyinosine + Ammonium  (cytosol)
   Genes: g.24945.CDS.1781
   Rhea 28193; KEGG R02556; MetaNetX MNXR97076

25. Deoxyadenosine Kinase (DADNK), EC 2.7.1.145, 2.7.1.74, 2.7.1.76
   ATP + 2-deoxyadenosine → ADP + dAMP(2-) + H+  (cytosol)
   Genes: (g.24945.CDS.1603 or g.24945.CDS.1517) and (g.24945.CDS.1603 or g.24945.CDS.1517)
   Rhea 23455; KEGG R02089; MetaNetX MNXR97079

26. ATP:AMP Phosphotransferase Ec:2.7.4.11 (r0345)
   ATP + dAMP(2-) ⇌ ADP + dADP  (cytosol)
   Genes: g.24945.CDS.500
   MetaNetX MNXR68634

27. adenylate kinase (dATP) (ADK7)
   AMP + dATP ⇌ ADP + dADP  (cytosol)
   Genes: 1159488.5.302_17.peg

28. guanylate kinase (GMPdATP) (GK2), EC 2.7.4.8
   dATP + GMP ⇌ dADP + GDP  (cytosol)
   Genes: g.24945.CDS.2346
   MetaNetX MNXR69139

29. Nucleoside-Diphosphate Kinase (ATP:dADP) (NDPK8), EC 2.7.4.6
   ATP + dADP ⇌ ADP + dATP  (cytosol)
   Genes: g.24945.CDS.2260
   Rhea 27677; KEGG R01137; MetaNetX MNXR101940

30. Deoxyuridine Kinase (ATP:Deoxyuridine) (DURIK1), EC 2.7.1.145, 2.7.1.21
   ATP + Deoxyuridine → ADP + dUMP + H+  (cytosol)
   Genes: g.24945.CDS.179
   Rhea 28209; KEGG R02099; MetaNetX MNXR97817

31. Thymidylate Synthase (TMDS), EC 2.1.1.45
   dUMP + 5,10-Methylenetetrahydrofolate → 7,8-Dihydrofolate + dTMP  (cytosol)
   Genes: 1159488.5.2359_20.peg
   KEGG R02101; MetaNetX MNXR104889

32. DTMP Kinase (DTMPK), EC 2.7.4.12, 2.7.4.13, 2.7.4.9
   ATP + dTMP → ADP + dTDP  (cytosol)
   Genes: g.24945.CDS.2516
   Rhea 13520; KEGG R02094; MetaNetX MNXR97804

33. adenylate kinase (dTTP) (ADK10)
   AMP + dTTP ⇌ ADP + dTDP  (cytosol)
   Genes: 1159488.5.302_17.peg

34. Nucleoside-Diphosphate Kinase (ATP:dTDP) (NDPK4), EC 2.7.4.6
   ATP + dTDP ⇌ ADP + dTTP  (cytosol)
   Genes: g.24945.CDS.2260
   Rhea 27685; KEGG R02093; MetaNetX MNXR101937

35. ATP:dUMP Phosphotransferase (URIDK3), EC 3.2.1.18
   ATP + dUMP ⇌ ADP + dUDP  (cytosol)
   Genes: g.24945.CDS.2346
   MetaNetX MNXR70065

36. adenylate kinase (dUTP) (ADK11)
   AMP + dUTP ⇌ ADP + dUDP  (cytosol)
   Genes: 1159488.5.302_17.peg

37. Nucleoside-Diphosphate Kinase (ATP:dUDP) (NDPK6), EC 2.7.4.6
   ATP + dUDP ⇌ ADP + dUTP  (cytosol)
   Genes: g.24945.CDS.2260
   Rhea 28585; KEGG R02331; MetaNetX MNXR101938

38. Deoxyuridine Phosphorylase (DURIPP), EC 2.4.2.1, 2.4.2.2, 2.4.2.3, 2.4.2.4
   Deoxyuridine + phosphate ⇌ 2-Deoxy-D-ribose 1-phosphate + uracil  (cytosol)
   Genes: g.24945.CDS.64 or g.24945.CDS.44
   Rhea 22827; KEGG R02484; MetaNetX MNXR97818

39. Guanosine ribohydrolase (GNNUC), EC 3.2.2.1
   Guanosine + H2O → Guanine + D-ribose  (cytosol)
   Genes: g.24945.CDS.1492 or g.24945.CDS.860 or g.24945.CDS.578
   MetaNetX MNXR69180

40. Inosine hydrolase (INSH), EC 3.2.2.8
   H2O + Inosine → Hypoxanthine + D-ribose  (cytosol)
   Genes: g.24945.CDS.578 or g.24945.CDS.860 or g.24945.CDS.1492
   MetaNetX MNXR69281

41. Nucleoside-Diphosphate Kinase (ATP:GDP) (NDPK1), EC 2.7.4.6
   ATP + GDP ⇌ ADP + GTP  (cytosol)
   Genes: g.24945.CDS.2260
   Rhea 27689; KEGG R00330; MetaNetX MNXR96119

42. Nucleoside-Diphosphate Kinase (ATP:UDP) (NDPK2), EC 2.7.4.6
   ATP + UDP ⇌ ADP + UTP  (cytosol)
   Genes: 1159488.5.2392_16.peg
   Rhea 25101; KEGG R00156; MetaNetX MNXR101935

43. CTP Synthase (NH3) (CTPS1), EC 6.3.4.2
   ATP + Ammonium + UTP → ADP + CTP + 2 H+ + phosphate  (cytosol)
   Genes: g.24945.CDS.482 or g.24945.CDS.1288
   Rhea 16600; KEGG R00571; MetaNetX MNXR96944

44. UTPcytidine 5-phosphotransferase (CYTDK4), EC 2.7.1.48
   Cytidine + UTP → CMP + H+ + UDP  (cytosol)
   Genes: g.24945.CDS.2603
   MetaNetX MNXR73672

45. ribonucleoside-triphosphate reductase (UTP) (RNTR4), EC 1.17.4.2
   Reduced thioredoxin + UTP → dUTP + H2O + Oxidized thioredoxin  (cytosol)
   Genes: g.24945.CDS.718
   KEGG R02023; MetaNetX MNXR104079

46. Uridine triphosphate:AMP phosphotransferase (UTPATPT), EC 2.7.4.10
   AMP + UTP ⇌ ADP + UDP  (cytosol)
   Genes: 1159488.5.302_17.peg
   MetaNetX MNXR73615

47. Purine-Nucleoside Phosphorylase (Adenosine) (PUNP1), EC 2.4.2.1
   Adenosine + phosphate ⇌ Adenine + alpha-D-Ribose 1-phosphate  (cytosol)
   Genes: g.24945.CDS.64
   Rhea 27645; KEGG R01561; MetaNetX MNXR103343

48. Purine-Nucleoside Phosphorylase (Xanthosine) (PUNP7), EC 2.4.2.-, 2.4.2.1
   phosphate + xanthosine ⇌ alpha-D-Ribose 1-phosphate + Xanthine  (cytosol)
   Genes: g.24945.CDS.64
   Rhea 27641; KEGG R02297; MetaNetX MNXR103349

49. Ribonucleoside-Diphosphate Reductase (ADP) (RNDR1), EC 1.17.4.1
   ADP + Reduced thioredoxin → dADP + H2O + Oxidized thioredoxin  (cytosol)
   Genes: g.24945.CDS.1846 and g.24945.CDS.1718 and g.24945.CDS.1870
   KEGG R02017; MetaNetX MNXR104060

50. Ribonucleoside-Diphosphate Reductase (GDP) (RNDR2), EC 1.17.4.1
   GDP + Reduced thioredoxin → dGDP + H2O + Oxidized thioredoxin  (cytosol)
   Genes: g.24945.CDS.1846 and g.24945.CDS.1870 and g.24945.CDS.1718
   KEGG R02019; MetaNetX MNXR104062

51. adenylate kinase (dGTP) (ADK9)
   AMP + dGTP ⇌ ADP + dGDP  (cytosol)
   Genes: 1159488.5.302_17.peg

52. Deoxyguanylate Kinase (dGMP:ATP) (DGK1), EC 2.7.4.12, 2.7.4.13, 2.7.4.8
   ATP + dGMP ⇌ ADP + dGDP  (cytosol)
   Genes: g.24945.CDS.2346 or g.24945.CDS.2346
   Rhea 12700; KEGG R02090; MetaNetX MNXR97320

53. Nucleoside-Diphosphate Kinase (ATP:dGDP) (NDPK5), EC 2.7.4.6
   ATP + dGDP ⇌ ADP + dGTP  (cytosol)
   Genes: g.24945.CDS.2260
   Rhea 27693; KEGG R01857; MetaNetX MNXR96118

54. Ribonucleoside-Diphosphate Reductase (UDP) (RNDR4), EC 1.17.4.1
   Reduced thioredoxin + UDP → dUDP + H2O + Oxidized thioredoxin  (cytosol)
   Genes: g.24945.CDS.1846 and g.24945.CDS.1870 and g.24945.CDS.1718
   KEGG R02018; MetaNetX MNXR104066

55. ribonucleoside-triphosphate reductase (ATP) (RNTR1), EC 1.17.4.2
   ATP + Reduced thioredoxin → dATP + H2O + Oxidized thioredoxin  (cytosol)
   Genes: g.24945.CDS.718
   KEGG R02014; MetaNetX MNXR104070

56. ribonucleoside-triphosphate reductase (GTP) (RNTR2), EC 1.17.4.2
   GTP + Reduced thioredoxin → dGTP + H2O + Oxidized thioredoxin  (cytosol)
   Genes: g.24945.CDS.718
   KEGG R02020; MetaNetX MNXR104073

57. Sulfate Adenylyltransferase (SADT), EC 2.7.7.4
   ATP + H+ + sulfate → 5-adenylyl sulfate(2-) + Diphosphate  (cytosol)
   Genes: 1159488.5.841_13.peg or 1159488.5.843_4.peg
   KEGG R00529; MetaNetX MNXR104240

58. Adenylyl-Sulfate Kinase (ADSK), EC 2.7.1.25
   5-adenylyl sulfate(2-) + ATP → ADP + H+ + Phosphoadenosine phosphosulfate  (cytosol)
   Genes: 1159488.5.1221.peg
   Rhea 24155; KEGG R00509; MetaNetX MNXR95159

59. Thymidine Kinase (ATP:Thymidine) (TMDK1), EC 2.7.1.145, 2.7.1.21
   ATP + Thymidine → ADP + dTMP + H+  (cytosol)
   Genes: g.24945.CDS.179
   KEGG R01567; MetaNetX MNXR104885

60. UMP Kinase (UMPK), EC 2.7.4.14, 2.7.4.22, 2.7.4.4
   ATP + UMP ⇌ ADP + UDP  (cytosol)
   Genes: 1159488.5.peg.2095
   KEGG R00158; MetaNetX MNXR105118

61. ATP:Deoxyguanosine 5-Phosphotransferase (r0456), EC 2.7.1.113
   ATP + Deoxyguanosine → ADP + dGMP + H+  (cytosol)
   Genes: ((g.24945.CDS.1517 or g.24945.CDS.1603) and (g.24945.CDS.1517 or g.24945.CDS.1603)) or (g.24945.CDS.1517 or g.24945.CDS.1603)
   MetaNetX MNXR1527

62. Guanosine Aminohydrolase (r1384), EC 3.5.4.15
   Guanosine + H2O + H+ ⇌ Ammonium + xanthosine  (cytosol)
   Genes: g.24945.CDS.683
   KEGG R02145; MetaNetX MNXR105466

63. Xanthosine hydrolase (XTSNH), EC 3.2.2.8
   H2O + xanthosine → D-ribose + Xanthine  (cytosol)
   Genes: g.24945.CDS.1492 or g.24945.CDS.860 or g.24945.CDS.578
   MetaNetX MNXR70077

64. Adenylosuccinate Synthase (ADSS), EC 6.3.4.4
   L-aspartate + GTP + IMP → N6-(1,2-Dicarboxyethyl)-AMP + GDP + 2 H+ + phosphate  (cytosol)
   Genes: 1159488.5.1130.peg
   Rhea 15756; KEGG R01135; MetaNetX MNXR95495

65. ITPcytidine 5-phosphotransferase (CYTDK3), EC 2.7.4.14
   Cytidine + ITP(3-) → CMP + H+ + IDP(3-)  (cytosol)
   Genes: g.24945.CDS.2716
   MetaNetX MNXR73711

66. Nucleoside-Diphosphate Kinase (ATP:IDP) (NDPK9), EC 2.7.4.6
   ATP + IDP(3-) ⇌ ADP + ITP(3-)  (cytosol)
   Genes: g.24945.CDS.2260
   Rhea 30350; KEGG R00722; MetaNetX MNXR101941

67. Guanylate Kinase (GMP:ATP) (GK1), EC 2.7.4.8
   ATP + GMP ⇌ ADP + GDP  (cytosol)
   Genes: g.24945.CDS.2346 or g.24945.CDS.2346
   Rhea 20783; KEGG R00332; MetaNetX MNXR100144

68. GMP Reductase (GMPR), EC 1.7.1.7
   GMP + 2 H+ + NADPH → IMP + NADP+ + Ammonium  (cytosol)
   Genes: 1159488.5.2181.peg
   Rhea 17188; KEGG R01134; MetaNetX MNXR100382

69. IMP Dehydrogenase (IMPD), EC 1.1.1.205
   H2O + IMP + NAD+ → H+ + NADH + Xanthosine 5-phosphate  (cytosol)
   Genes: 1159488.5.1316_19.peg
   Rhea 11711; KEGG R01130; MetaNetX MNXR100830

70. GMP Synthase (GMPS2), EC 6.3.5.2
   ATP + L-glutamine + H2O + Xanthosine 5-phosphate → AMP + L-glutamate + GMP + 2 H+ + Diphosphate  (cytosol)
   Genes: 1159488.5.1315_17.peg
   Rhea 11683; KEGG R01231; MetaNetX MNXR100384